# Viral life cycle - HIV-1 - Trichosporon asahii var. asahii
KEGG pathway tasa03250
Organism: Trichosporon asahii var. asahii (Eukaryotes > Fungi > Basidiomycetes > Tremellomycetes)
Derived from the reference map by orthology, which does not show that the pathway is active here.
Class: Genetic Information Processing > Information processing in viruses

Interactions and regulation (reference wiring, genes placed by orthology)
- A1Q1_05093 [HGS] binds A1Q1_07882 [TSG101].
- A1Q1_00836 [RAN] binds A1Q1_03573 [XPO1].

Genes
- A1Q1_01381: transcriptional elongation regulator [K09578; EC 5.2.1.8]
- A1Q1_00044: hypothetical protein [K11648]
- A1Q1_01496: nuclear localization sequence binding protein [K15436]
- A1Q1_00819: transcriptional activator Gcn5 [K06062; EC 2.3.1.48]
- A1Q1_02805: transcription initiation protein spt4 [K15171]
- A1Q1_01012: hypothetical protein [K15172]
- A1Q1_03573: Crm1-F1 [K14290]
- A1Q1_00836: RAN small monomeric GTPase [K07936]
- A1Q1_05093: endosomal protein, Vps27p [K12182]
- A1Q1_07882: hypothetical protein [K12183]
- A1Q1_01264: hypothetical protein [K12195]
- A1Q1_04567: late endosome to vacuole transport-related protein [K12194]
- A1Q1_07157: hypothetical protein [K12200]
- A1Q1_07863: ATPase [K12196]
